L-isoleucine biosynthesis in Flavobacterium cauense R2A-7

Class: Amino-acid biosynthesis. Proteins placed by automatic annotation (unreviewed entries).

Sub-pathway: 2-oxobutanoate from L-threonine
Step 1 of 1: threonine ammonia-lyase (EC 4.3.1.19). Genes: ilvA (IP98_00301, A0A562M5V6)
  L-threonine = 2-oxobutanoate + NH4(+) [RHEA:22108]

Sub-pathway: L-isoleucine from 2-oxobutanoate
Step 1 of 4: acetolactate synthase (EC 2.2.1.6). Genes: IP98_00299 (V6RX25), IP98_00298 (V6RXY9)
  2 pyruvate + H(+) = (2S)-2-acetolactate + CO2 [RHEA:25249]
Step 3 of 4: dihydroxy-acid dehydratase (EC 4.2.1.9). Genes: ilvD (IP98_00297, V6S3R9)
  (2R,3R)-2,3-dihydroxy-3-methylpentanoate = (S)-3-methyl-2-oxopentanoate + H2O [RHEA:27694]
  (2R)-2,3-dihydroxy-3-methylbutanoate = 3-methyl-2-oxobutanoate + H2O [RHEA:24809]
Step 4 of 4: branched-chain-amino-acid transaminase (EC 2.6.1.42). Genes: ilvE (IP98_00296, V6RX16)
  L-leucine + 2-oxoglutarate = 4-methyl-2-oxopentanoate + L-glutamate [RHEA:18321]
  L-isoleucine + 2-oxoglutarate = (S)-3-methyl-2-oxopentanoate + L-glutamate [RHEA:24801]
  L-valine + 2-oxoglutarate = 3-methyl-2-oxobutanoate + L-glutamate [RHEA:24813]
Step 4 of 4: branched-chain-amino-acid transaminase (EC 2.6.1.42). Genes: IP98_00107 (V6S4D0)
  L-isoleucine + 2-oxoglutarate = (S)-3-methyl-2-oxopentanoate + L-glutamate [RHEA:24801]
  L-valine + 2-oxoglutarate = 3-methyl-2-oxobutanoate + L-glutamate [RHEA:24813]
  L-leucine + 2-oxoglutarate = 4-methyl-2-oxopentanoate + L-glutamate [RHEA:18321]

Not placed at a step:
Other members. Genes: IP98_00300 (V6RYC0)
